Prephenate biosynthesis in Lysinibacillus sphaericus

Class: Metabolic intermediate biosynthesis. Proteins placed by automatic annotation (unreviewed entries).

Sub-pathway: prephenate from chorismate
Step 1 of 1: chorismate mutase (EC 5.4.99.5). Genes: aroH (FC756_13115, A0A4U2Z1T1)
  chorismate = prephenate [RHEA:13897]
